Gluconeogenesis in Claviceps purpurea 20.1

Class: Carbohydrate biosynthesis. Proteins placed by automatic annotation (unreviewed entries).

Member: triose-phosphate isomerase (EC 5.3.1.1). Genes: CPUR_08313 (M1W5Z8), CPUR_07068 (M1WHQ6)
  D-glyceraldehyde 3-phosphate = dihydroxyacetone phosphate [RHEA:18585]
Member: phosphoenolpyruvate carboxykinase (ATP) (EC 4.1.1.49). Genes: CPUR_03976 (M1W9Z3)
  oxaloacetate + ATP = phosphoenolpyruvate + ADP + CO2 [RHEA:18617]
Member: pyruvate carboxylase (EC 6.4.1.1). Genes: CPUR_07874 (M1W577)
  hydrogencarbonate + pyruvate + ATP = oxaloacetate + ADP + phosphate + H(+) [RHEA:20844]
